Glycolysis in Bambusicola thoracicus

Class: Carbohydrate degradation. Proteins placed by automatic annotation (unreviewed entries).

Sub-pathway: D-glyceraldehyde 3-phosphate and glycerone phosphate from D-glucose
Step 1 of 4: hexokinase (EC 2.7.1.1); glucokinase (EC 2.7.1.2). Genes: CIB84_017240 (A0A2P4S4E5), CIB84_011270 (A0A2P4SLL2), CIB84_000372 (A0A2P4THP8)
  D-glucose + ATP = D-glucose 6-phosphate + ADP + H(+) [RHEA:17825]
  a D-hexose + ATP = a D-hexose 6-phosphate + ADP + H(+) [RHEA:22740]
Step 1 of 4: hexokinase (EC 2.7.1.1); glucokinase (EC 2.7.1.2). Genes: CIB84_014033 (A0A2P4SDP4), CIB84_010039 (A0A2P4SQ13), CIB84_000373 (A0A2P4THP1)
  D-glucose + ATP = D-glucose 6-phosphate + ADP + H(+) [RHEA:17825]
  a D-hexose + ATP = a D-hexose 6-phosphate + ADP + H(+) [RHEA:22740]
  D-fructose + ATP = D-fructose 6-phosphate + ADP + H(+) [RHEA:16125]
Step 3 of 4: 6-phosphofructokinase (EC 2.7.1.11). Genes: CIB84_015631 (A0A2P4S927), CIB84_011896 (A0A2P4SJS0), CIB84_007802 (A0A2P4SWE4), CIB84_007557 (A0A2P4SX61), CIB84_005066 (A0A2P4T4C7)
  beta-D-fructose 6-phosphate + ATP = beta-D-fructose 1,6-bisphosphate + ADP + H(+) [RHEA:16109]
Step 4 of 4: fructose-bisphosphate aldolase (EC 4.1.2.13). Genes: CIB84_012181 (A0A2P4SIY3), CIB84_008943 (A0A2P4ST67)
  beta-D-fructose 1,6-bisphosphate = D-glyceraldehyde 3-phosphate + dihydroxyacetone phosphate [RHEA:14729]

Sub-pathway: D-glyceraldehyde 3-phosphate from glycerone phosphate
Step 1 of 1: triose-phosphate isomerase (EC 5.3.1.1); methylglyoxal synthase (EC 4.2.3.3). Genes: CIB84_004452 (A0A2P4T611)
  D-glyceraldehyde 3-phosphate = dihydroxyacetone phosphate [RHEA:18585]
  dihydroxyacetone phosphate = methylglyoxal + phosphate [RHEA:17937]

Sub-pathway: pyruvate from D-glyceraldehyde 3-phosphate
Step 1 of 5: glyceraldehyde-3-phosphate dehydrogenase (phosphorylating) (EC 1.2.1.12); glyceraldehyde-3-phosphate dehydrogenase (NAD(P)(+)) (phosphorylating) (EC 1.2.1.59). Genes: CIB84_004528 (A0A2P4T5T0)
  D-glyceraldehyde 3-phosphate + phosphate + NAD(+) = (2R)-3-phospho-glyceroyl phosphate + NADH + H(+) [RHEA:10300]
  S-nitroso-L-cysteinyl-[GAPDH] + L-cysteinyl-[protein] = L-cysteinyl-[GAPDH] + S-nitroso-L-cysteinyl-[protein] [RHEA:66684]
Step 2 of 5: phosphoglycerate kinase (EC 2.7.2.3). Genes: CIB84_000223 (A0A2P4TI35)
  (2R)-3-phosphoglycerate + ATP = (2R)-3-phospho-glyceroyl phosphate + ADP [RHEA:14801]
Step 4 of 5: phosphopyruvate hydratase (EC 4.2.1.11). Genes: CIB84_000035 (A0A2P4TIL0)
  (2R)-2-phosphoglycerate = phosphoenolpyruvate + H2O [RHEA:10164]

Not placed at a step:
Other members. Genes: CIB84_008134 (A0A2P4SVL8)
